Pathway: Valine, leucine and isoleucine biosynthesis - Kinneretia aquatilis
KEGG pathway paqa00290
Organism: Kinneretia aquatilis (Prokaryotes > Bacteria > Betaproteobacteria > Roseateles)
Genes are placed on KEGG's reference pathway by orthology. The organism may not use every step.
Class: Metabolism > Amino acid metabolism

Leucine biosynthesis, 2-oxoisovalerate => 2-oxoisocaproate (module M00432, complete in this genome):
1) 3-Methyl-2-oxobutanoic acid + Acetyl-CoA => alpha-Isopropylmalate. alpha-Isopropylmalate + CoA <=> Acetyl-CoA + 3-Methyl-2-oxobutanoic acid + H2O (R01213, EC 2.3.3.13). Catalysed by 2-isopropylmalate synthase: K9V56_007405.
2) alpha-Isopropylmalate <=> (2R,3S)-3-Isopropylmalate. alpha-Isopropylmalate <=> 2-Isopropylmaleate + H2O (R03968, EC 4.2.1.33). Catalysed by 3-isopropylmalate/(R)-2-methylmalate dehydratase large subunit: leuC (K9V56_010680); 3-isopropylmalate/(R)-2-methylmalate dehydratase small subunit: leuD (K9V56_010685). Then: (2R,3S)-3-Isopropylmalate <=> 2-Isopropylmaleate + H2O (R04001, EC 4.2.1.33). Catalysed by 3-isopropylmalate/(R)-2-methylmalate dehydratase large subunit: leuC; 3-isopropylmalate/(R)-2-methylmalate dehydratase small subunit: leuD.
3) (2R,3S)-3-Isopropylmalate => 4-Methyl-2-oxopentanoate. (2R,3S)-3-Isopropylmalate + NAD+ <=> (2S)-2-Isopropyl-3-oxosuccinate + NADH + H+ (R04426, EC 1.1.1.85). Catalysed by 3-isopropylmalate dehydrogenase: leuB (K9V56_010690). Then: 4-Methyl-2-oxopentanoate + CO2 <=> (2S)-2-Isopropyl-3-oxosuccinate (R01652). Non-enzymatic.

Valine/isoleucine biosynthesis, pyruvate => valine / 2-oxobutanoate => isoleucine (module M00019, partly present):
1) Pyruvate => (S)-2-Acetolactate. (S)-2-Acetolactate + CO2 <=> 2 Pyruvate (R00226, EC 2.2.1.6). Catalysed by acetolactate synthase I/II/III large subunit: K9V56_007385, ilvB (K9V56_009675), K9V56_014715; acetolactate synthase I/III small subunit: ilvN (K9V56_007390).
2) (S)-2-Acetolactate <=> 3-Hydroxy-3-methyl-2-oxobutanoic acid (R05071, EC 1.1.1.86). Catalysed by ketol-acid reductoisomerase: ilvC (K9V56_007395).
3) 3-Hydroxy-3-methyl-2-oxobutanoic acid <=> (R)-2,3-Dihydroxy-3-methylbutanoate. (R)-2,3-Dihydroxy-3-methylbutanoate + NADP+ <=> 3-Hydroxy-3-methyl-2-oxobutanoic acid + NADPH + H+ (R04440, EC 1.1.1.86). Catalysed by ketol-acid reductoisomerase: ilvC.
Alternative to steps 2-3: (S)-2-Acetolactate => (R)-2,3-Dihydroxy-3-methylbutanoate. (R)-2,3-Dihydroxy-3-methylbutanoate + NADP+ <=> (S)-2-Acetolactate + NADPH + H+ (R04439, EC 1.1.1.86). Catalysed by ketol-acid reductoisomerase: ilvC.
4) (R)-2,3-Dihydroxy-3-methylbutanoate => 3-Methyl-2-oxobutanoic acid. (R)-2,3-Dihydroxy-3-methylbutanoate <=> 3-Methyl-2-oxobutanoic acid + H2O (R04441, EC 4.2.1.9). Catalysed by dihydroxy-acid dehydratase: ilvD (K9V56_009450).
5) 3-Methyl-2-oxobutanoic acid => L-Valine. Reaction R01214. No gene is listed for this step.
6) New starting compound: 2-Oxobutanoate => (S)-2-Aceto-2-hydroxybutanoate. Pyruvate + 2-Oxobutanoate <=> (S)-2-Aceto-2-hydroxybutanoate + CO2 (R08648, EC 2.2.1.6). Catalysed by acetolactate synthase I/II/III large subunit: K9V56_007385, ilvB, K9V56_014715; acetolactate synthase I/III small subunit: ilvN.
7) (S)-2-Aceto-2-hydroxybutanoate <=> (R)-3-Hydroxy-3-methyl-2-oxopentanoate (R05069, EC 1.1.1.86). Catalysed by ketol-acid reductoisomerase: ilvC.
8) (R)-3-Hydroxy-3-methyl-2-oxopentanoate <=> (R)-2,3-Dihydroxy-3-methylpentanoate. (R)-2,3-Dihydroxy-3-methylpentanoate + NADP+ <=> (R)-3-Hydroxy-3-methyl-2-oxopentanoate + NADPH + H+ (R05068, EC 1.1.1.86). Catalysed by ketol-acid reductoisomerase: ilvC.
9) (R)-2,3-Dihydroxy-3-methylpentanoate => (S)-3-Methyl-2-oxopentanoic acid. (R)-2,3-Dihydroxy-3-methylpentanoate <=> (S)-3-Methyl-2-oxopentanoic acid + H2O (R05070, EC 4.2.1.9). Catalysed by dihydroxy-acid dehydratase: ilvD.
10) (S)-3-Methyl-2-oxopentanoic acid => L-Isoleucine. Reaction R02199. No gene is listed for this step.

Isoleucine biosynthesis, pyruvate => 2-oxobutanoate (module M00535, partly present):
1) Pyruvate => (R)-2-Methylmalate. Reaction R07399. No gene is listed for this step.
2) (R)-2-Methylmalate => 2-Methylmaleate. (R)-2-Methylmalate <=> 2-Methylmaleate + H2O (R03896, EC 4.2.1.35). Catalysed by 3-isopropylmalate/(R)-2-methylmalate dehydratase large subunit: leuC; 3-isopropylmalate/(R)-2-methylmalate dehydratase small subunit: leuD.
3) 2-Methylmaleate => D-erythro-3-Methylmalate. 2-Methylmaleate + H2O <=> D-erythro-3-Methylmalate (R03898, EC 4.2.1.35). Catalysed by 3-isopropylmalate/(R)-2-methylmalate dehydratase large subunit: leuC; 3-isopropylmalate/(R)-2-methylmalate dehydratase small subunit: leuD.
4) D-erythro-3-Methylmalate => 2-Oxobutanoate. 2-Oxobutanoate + CO2 + NADH + H+ <=> D-erythro-3-Methylmalate + NAD+ (R00994, EC 1.1.1.85). Catalysed by 3-isopropylmalate dehydrogenase: leuB.

Further reactions:
L-Threonine => 2-Oxobutanoate. L-Threonine <=> 2-Oxobutanoate + Ammonia (R00996, EC 4.3.1.19). Catalysed by threonine dehydratase: ilvA (K9V56_004970); L-serine/L-threonine ammonia-lyase: K9V56_019540.
3-Methyl-2-oxobutanoic acid <=> L-Valine. L-Valine + Pyruvate <=> 3-Methyl-2-oxobutanoic acid + L-Alanine (R01215, EC 2.6.1.66). Catalysed by alanine-synthesizing transaminase: K9V56_014885.
3-Methyl-2-oxobutanoic acid => L-Valine. L-Valine + H2O + NAD+ <=> 3-Methyl-2-oxobutanoic acid + Ammonia + NADH + H+ (R01434, EC 1.4.1.9). Catalysed by leucine dehydrogenase: K9V56_009910.
(S)-3-Methyl-2-oxopentanoic acid => L-Isoleucine. L-Isoleucine + NAD+ + H2O <=> (S)-3-Methyl-2-oxopentanoic acid + Ammonia + NADH + H+ (R02196, EC 1.4.1.9). Catalysed by leucine dehydrogenase: K9V56_009910.
L-Leucine <=> 4-Methyl-2-oxopentanoate. L-Leucine + H2O + NAD+ <=> 4-Methyl-2-oxopentanoate + Ammonia + NADH + H+ (R01088, EC 1.4.1.9). Catalysed by leucine dehydrogenase: K9V56_009910.

Modules complete in this genome:
Leucine biosynthesis, 2-oxoisovalerate => 2-oxoisocaproate (M00432)
